One subsystem of EMBL GEMs Kosmotoga olearia TBF 19 5 1, a genome-scale metabolic model of Kosmotoga olearia TBF 19 5 1: 3 reactions and 2 genes.
The model file names no subsystems; reactions are grouped by the subsystem or pathway that their identifiers have in BiGG, VMH, KEGG or MetaCyc, so a group may be only a fragment of its pathway.

- 499 H2O + Starch n=1200 repeat units (300 repeat units amylose, 900 repeat units amylopectin, corresponds to potatoe starch) -> 100 D-Glucose + 100 Maltose + 300 Maltotriose in the extracellular space. Starch hydrolysis by alpha-1,4-amylase and alpha-1,6 pullulanase, encoded by WP_015868215.1 and WP_015868997.1.
- 199 H2O + Amylose (n=300 repeat units, alpha-1,4-glc) -> 100 D-Glucose + 100 Maltose in the extracellular space. Amylose hydrolysis by alpha-1,4-amylase, encoded by WP_015868215.1.
- 399 H2O + Pullulan (n=1200 repeat units, alpha-1,4 and alph-1,6 bounds) -> 400 Maltotriose in the extracellular space. Pullulane hydrolysis by alpha-1,6 pullulanase and ?, encoded by WP_015868997.1.

Genes: WP_015868215.1, WP_015868997.1

Subsystem: Starch metabolism